Penicillin and cephalosporin biosynthesis - Citromicrobium sp. JL477
KEGG pathway cij00311
Organism: Citromicrobium sp. JL477 (Prokaryotes > Bacteria > Alphaproteobacteria > Citromicrobium)
Derived from the reference map by orthology, which does not show that the pathway is active here.
Only part of this genome's gene assignments is listed here.
Class: Metabolism > Biosynthesis of other secondary metabolites

[Reactions]
- Penicillin => Penicilloic acid. Penicillin + H2O <=> Penicilloic acid (R06363, EC 3.5.2.6). Catalysed by beta-lactamase class A: WG74_01225.
